# Lysine biosynthesis - Pseudomonas canadensis
KEGG pathway pcaa00300
Organism: Pseudomonas canadensis (Prokaryotes > Bacteria > other Gammaproteobacteria > Pseudomonas)
Projected from a reference pathway through KEGG orthologs, so not all of it need apply to this organism.
Class: Metabolism > Amino acid metabolism

## Lysine biosynthesis, succinyl-DAP pathway, aspartate => lysine (module M00016, complete in this genome)
(1) L-Aspartate => 4-Phospho-L-aspartate. ATP + L-Aspartate <=> ADP + 4-Phospho-L-aspartate (R00480, EC 2.7.2.4). Catalysed by aspartate kinase: V6L78_10760.
(2) 4-Phospho-L-aspartate => L-Aspartate 4-semialdehyde. L-Aspartate 4-semialdehyde + Orthophosphate + NADP+ <=> 4-Phospho-L-aspartate + NADPH + H+ (R02291, EC 1.2.1.11). Catalysed by aspartate-semialdehyde dehydrogenase: asd (V6L78_13935).
(3) L-Aspartate 4-semialdehyde => (2S,4S)-4-Hydroxy-2,3,4,5-tetrahydrodipicolinate. L-Aspartate 4-semialdehyde + Pyruvate <=> (2S,4S)-4-Hydroxy-2,3,4,5-tetrahydrodipicolinate + H2O (R10147, EC 4.3.3.7). Catalysed by 4-hydroxy-tetrahydrodipicolinate synthase: dapA (V6L78_17800), dapA (V6L78_27060), V6L78_27335.
(4) (2S,4S)-4-Hydroxy-2,3,4,5-tetrahydrodipicolinate => 2,3,4,5-Tetrahydrodipicolinate. 2,3,4,5-Tetrahydrodipicolinate + NAD+ + H2O <=> (2S,4S)-4-Hydroxy-2,3,4,5-tetrahydrodipicolinate + NADH + H+ (R04198, EC 1.17.1.8). Catalysed by 4-hydroxy-tetrahydrodipicolinate reductase: dapB (V6L78_08165). Alternatively: 2,3,4,5-Tetrahydrodipicolinate + NADP+ + H2O <=> (2S,4S)-4-Hydroxy-2,3,4,5-tetrahydrodipicolinate + NADPH + H+ (R04199, EC 1.17.1.8). Catalysed by 4-hydroxy-tetrahydrodipicolinate reductase: dapB.
(5) 2,3,4,5-Tetrahydrodipicolinate => N-Succinyl-2-L-amino-6-oxoheptanedioate. Succinyl-CoA + 2,3,4,5-Tetrahydrodipicolinate + H2O <=> CoA + N-Succinyl-2-L-amino-6-oxoheptanedioate (R04365, EC 2.3.1.117). Catalysed by 2,3,4,5-tetrahydropyridine-2,6-dicarboxylate N-succinyltransferase: dapD (V6L78_28380).
(6) N-Succinyl-2-L-amino-6-oxoheptanedioate <=> N-Succinyl-LL-2,6-diaminoheptanedioate. N-Succinyl-LL-2,6-diaminoheptanedioate + 2-Oxoglutarate <=> N-Succinyl-2-L-amino-6-oxoheptanedioate + L-Glutamate (R04475, EC 2.6.1.17). Catalysed by acetylornithine/N-succinyldiaminopimelate aminotransferase: V6L78_05990, V6L78_25970; N-succinyldiaminopimelate aminotransferase: dapC (V6L78_28045).
(7) N-Succinyl-LL-2,6-diaminoheptanedioate => LL-2,6-Diaminoheptanedioate. N-Succinyl-LL-2,6-diaminoheptanedioate + H2O <=> Succinate + LL-2,6-Diaminoheptanedioate (R02734, EC 3.5.1.18). Catalysed by succinyl-diaminopimelate desuccinylase: dapE (V6L78_28405).
(8) LL-2,6-Diaminoheptanedioate <=> meso-2,6-Diaminoheptanedioate (R02735, EC 5.1.1.7). Catalysed by diaminopimelate epimerase: dapF (V6L78_04295), dapF (V6L78_17040), V6L78_23495.
(9) meso-2,6-Diaminoheptanedioate => L-Lysine. meso-2,6-Diaminoheptanedioate <=> L-Lysine + CO2 (R00451, EC 4.1.1.20). Catalysed by diaminopimelate decarboxylase: lysA (V6L78_04300).

## Further reactions
  2-Oxoadipate <=> L-2-Aminoadipate. L-2-Aminoadipate + 2-Oxoglutarate <=> 2-Oxoadipate + L-Glutamate (R01939, EC 2.6.1.39). Catalysed by 2-aminoadipate transaminase: V6L78_12800.
  meso-2,6-Diaminoheptanedioate => UDP-N-acetylmuramoyl-L-alanyl-gamma-D-glutamyl-meso-2,6-diaminopimelate. ATP + UDP-N-acetylmuramoyl-L-alanyl-D-glutamate + meso-2,6-Diaminoheptanedioate <=> ADP + Orthophosphate + UDP-N-acetylmuramoyl-L-alanyl-gamma-D-glutamyl-meso-2,6-diaminopimelate (R02788, EC 6.3.2.13). Catalysed by UDP-N-acetylmuramoyl-L-alanyl-D-glutamate--2,6-diaminopimelate ligase: V6L78_29900.
  UDP-N-acetylmuramoyl-L-alanyl-gamma-D-glutamyl-meso-2,6-diaminopimelate => UDP-N-acetylmuramoyl-L-alanyl-D-glutamyl-6-carboxy-L-lysyl-D-alanyl-D-alanine. ATP + UDP-N-acetylmuramoyl-L-alanyl-gamma-D-glutamyl-meso-2,6-diaminopimelate + D-Alanyl-D-alanine <=> ADP + Orthophosphate + UDP-N-acetylmuramoyl-L-alanyl-D-glutamyl-6-carboxy-L-lysyl-D-alanyl-D-alanine (R04617, EC 6.3.2.10). Catalysed by UDP-N-acetylmuramoyl-tripeptide--D-alanyl-D-alanine ligase: murF (V6L78_29895).
  L-Homoserine <=> L-Aspartate 4-semialdehyde. L-Homoserine + NAD+ <=> L-Aspartate 4-semialdehyde + NADH + H+ (R01773, EC 1.1.1.3). Catalysed by homoserine dehydrogenase: V6L78_09415.
  L-Homoserine <=> L-Aspartate 4-semialdehyde. L-Homoserine + NADP+ <=> L-Aspartate 4-semialdehyde + NADPH + H+ (R01775, EC 1.1.1.3). Catalysed by homoserine dehydrogenase: V6L78_09415.

## Modules complete in this genome
  Lysine biosynthesis, succinyl-DAP pathway, aspartate => lysine (M00016)
